Arginine and proline metabolism - Aestuarium zhoushanense
KEGG pathway rbz00330
Organism: Aestuarium zhoushanense (Prokaryotes > Bacteria > Alphaproteobacteria > Aestuarium)
Derived from the reference map by orthology, which does not show that the pathway is active here.
Class: Metabolism > Amino acid metabolism

[Proline biosynthesis, glutamate => proline (module M00015, complete in this genome)]
1) L-Glutamate => L-Glutamyl 5-phosphate. ATP + L-Glutamate <=> ADP + L-Glutamyl 5-phosphate (R00239, EC 2.7.2.11). Catalysed by glutamate 5-kinase: B9057_06745.
2) L-Glutamyl 5-phosphate => L-Glutamate 5-semialdehyde. L-Glutamate 5-semialdehyde + Orthophosphate + NADP+ <=> L-Glutamyl 5-phosphate + NADPH + H+ (R03313, EC 1.2.1.41). Catalysed by glutamate-5-semialdehyde dehydrogenase: B9057_06750.
3) L-Glutamate 5-semialdehyde <=> (S)-1-Pyrroline-5-carboxylate. L-Glutamate 5-semialdehyde <=> (S)-1-Pyrroline-5-carboxylate + H2O (R03314). Non-enzymatic.
4) (S)-1-Pyrroline-5-carboxylate <=> L-Proline. L-Proline + NADP+ <=> (S)-1-Pyrroline-5-carboxylate + NADPH + H+ (R01251, EC 1.5.1.2). Catalysed by pyrroline-5-carboxylate reductase: B9057_04310, B9057_01480.

[Polyamine biosynthesis, arginine => ornithine => putrescine (module M00134, complete in this genome)]
1) L-Arginine => L-Ornithine. L-Arginine + H2O <=> L-Ornithine + Urea (R00551, EC 3.5.3.1). Catalysed by arginase: B9057_07225.
2) L-Ornithine => Putrescine. L-Ornithine <=> Putrescine + CO2 (R00670, EC 4.1.1.17). Catalysed by ornithine decarboxylase: B9057_09020, B9057_10310.

[Proline degradation, proline => glutamate (module M00970, complete in this genome)]
1) L-Proline => (S)-1-Pyrroline-5-carboxylate. L-Proline + Quinone <=> (S)-1-Pyrroline-5-carboxylate + Hydroquinone (R01253, EC 1.5.5.2). Catalysed by RHH-type transcriptional regulator, proline utilization regulon repressor / proline dehydrogenase / delta 1-pyrroline-5-carboxylate dehydrogenase: B9057_02080.
2) (S)-1-Pyrroline-5-carboxylate <=> L-Glutamate 5-semialdehyde. L-Glutamate 5-semialdehyde <=> (S)-1-Pyrroline-5-carboxylate + H2O (R03314). Non-enzymatic.
3) L-Glutamate 5-semialdehyde => L-Glutamate. L-Glutamate 5-semialdehyde + NADP+ + H2O <=> L-Glutamate + NADPH + H+ (R13148, EC 1.2.1.88). Catalysed by RHH-type transcriptional regulator, proline utilization regulon repressor / proline dehydrogenase / delta 1-pyrroline-5-carboxylate dehydrogenase: B9057_02080.

[Further reactions]
Agmatine => Putrescine. Agmatine + H2O <=> Putrescine + Urea (R01157, EC 3.5.3.11). Catalysed by agmatinase: B9057_08365.
N4-Acetylaminobutanal => 4-Acetamidobutanoate. N4-Acetylaminobutanal + NAD+ + H2O <=> 4-Acetamidobutanoate + NADH + H+ (R05050, EC 1.2.1.3). Catalysed by aldehyde dehydrogenase (NAD+): B9057_00165, B9057_02520.
gamma-L-Glutamylputrescine => gamma-Glutamyl-gamma-aminobutyraldehyde. gamma-L-Glutamylputrescine + H2O + Oxygen <=> gamma-Glutamyl-gamma-aminobutyraldehyde + Ammonia + Hydrogen peroxide (R07415, EC 1.4.3.-). Catalysed by gamma-glutamylputrescine oxidase: B9057_10890, B9057_04495.
(S)-1-Pyrroline-5-carboxylate <=> L-Proline. L-Proline + NAD+ <=> (S)-1-Pyrroline-5-carboxylate + NADH + H+ (R01248, EC 1.5.1.2). Catalysed by pyrroline-5-carboxylate reductase: B9057_04310, B9057_01480.
4-Guanidinobutanamide => 4-Guanidinobutanoate. 4-Guanidinobutanamide + H2O <=> 4-Guanidinobutanoate + Ammonia (R03180, EC 3.5.1.4). Catalysed by amidase: B9057_07595, amiE (B9057_16525).
4-Guanidinobutanoate <=> 4-Aminobutanoate. 4-Guanidinobutanoate + H2O <=> 4-Aminobutanoate + Urea (R01990, EC 3.5.3.7). Catalysed by guanidinobutyrase: B9057_15520.
4-Aminobutyraldehyde => 4-Aminobutanoate. 4-Aminobutyraldehyde + NADP+ + H2O <=> 4-Aminobutanoate + NADPH + H+ (R01986, EC 1.2.1.3). Catalysed by aldehyde dehydrogenase (NAD+): B9057_00165, B9057_02520.
4-Aminobutyraldehyde => 4-Aminobutanoate. 4-Aminobutyraldehyde + NAD+ + H2O <=> 4-Aminobutanoate + NADH + H+ (R02549, EC 1.2.1.3). Catalysed by aldehyde dehydrogenase (NAD+): B9057_00165, B9057_02520.
Putrescine => 4-Aminobutyraldehyde. Putrescine + Pyruvate <=> 4-Aminobutyraldehyde + L-Alanine (R08714, EC 2.6.1.113). Catalysed by putrescine---pyruvate transaminase: B9057_04490.
Carboxyspermidine => Spermidine. Carboxyspermidine <=> Spermidine + CO2 (R09081, EC 4.1.1.96). Catalysed by carboxynorspermidine decarboxylase: B9057_03205.
L-Glutamate 5-semialdehyde => L-Glutamate. L-Glutamate 5-semialdehyde + NAD+ + H2O <=> L-Glutamate + NADH + H+ (R00245, EC 1.2.1.88). Catalysed by RHH-type transcriptional regulator, proline utilization regulon repressor / proline dehydrogenase / delta 1-pyrroline-5-carboxylate dehydrogenase: B9057_02080.
(S)-1-Pyrroline-5-carboxylate => L-Glutamate. (S)-1-Pyrroline-5-carboxylate + NAD+ + 2 H2O <=> L-Glutamate + NADH + H+ (R00707, EC 1.2.1.88). Catalysed by RHH-type transcriptional regulator, proline utilization regulon repressor / proline dehydrogenase / delta 1-pyrroline-5-carboxylate dehydrogenase: B9057_02080.
L-1-Pyrroline-3-hydroxy-5-carboxylate => Hydroxyproline. Hydroxyproline + NAD+ <=> L-1-Pyrroline-3-hydroxy-5-carboxylate + NADH + H+ (R03291, EC 1.5.1.2). Catalysed by pyrroline-5-carboxylate reductase: B9057_04310, B9057_01480.
L-1-Pyrroline-3-hydroxy-5-carboxylate => Hydroxyproline. Hydroxyproline + NADP+ <=> L-1-Pyrroline-3-hydroxy-5-carboxylate + NADPH + H+ (R03293, EC 1.5.1.2). Catalysed by pyrroline-5-carboxylate reductase: B9057_04310, B9057_01480.
L-4-Hydroxyglutamate semialdehyde => L-erythro-4-Hydroxyglutamate. L-erythro-4-Hydroxyglutamate + NADH + H+ <=> L-4-Hydroxyglutamate semialdehyde + NAD+ + H2O (R05051, EC 1.2.1.88). Catalysed by RHH-type transcriptional regulator, proline utilization regulon repressor / proline dehydrogenase / delta 1-pyrroline-5-carboxylate dehydrogenase: B9057_02080.
L-erythro-4-Hydroxyglutamate => (4R)-4-Hydroxy-2-oxoglutarate. L-erythro-4-Hydroxyglutamate + 2-Oxoglutarate <=> (4R)-4-Hydroxy-2-oxoglutarate + L-Glutamate (R05052, EC 2.6.1.1). Catalysed by aspartate aminotransferase: B9057_05080; aspartate aminotransferase: B9057_00340.
L-erythro-4-Hydroxyglutamate => (4R)-4-Hydroxy-2-oxoglutarate. D-Aspartate + (4R)-4-Hydroxy-2-oxoglutarate <=> Oxaloacetate + L-erythro-4-Hydroxyglutamate (R05053, EC 2.6.1.21). Catalysed by D-alanine transaminase: B9057_11510.
L-1-Pyrroline-3-hydroxy-5-carboxylate => L-erythro-4-Hydroxyglutamate. L-1-Pyrroline-3-hydroxy-5-carboxylate + NAD+ + 2 H2O <=> L-erythro-4-Hydroxyglutamate + NADH + H+ (R04444, EC 1.2.1.88). Catalysed by RHH-type transcriptional regulator, proline utilization regulon repressor / proline dehydrogenase / delta 1-pyrroline-5-carboxylate dehydrogenase: B9057_02080.
L-1-Pyrroline-3-hydroxy-5-carboxylate => L-erythro-4-Hydroxyglutamate. L-1-Pyrroline-3-hydroxy-5-carboxylate + NADP+ + 2 H2O <=> L-erythro-4-Hydroxyglutamate + NADPH + H+ (R04445, EC 1.2.1.88). Catalysed by RHH-type transcriptional regulator, proline utilization regulon repressor / proline dehydrogenase / delta 1-pyrroline-5-carboxylate dehydrogenase: B9057_02080.
L-Ornithine <=> L-Proline. L-Ornithine <=> L-Proline + Ammonia (R00671, EC 4.3.1.12). Catalysed by ornithine cyclodeaminase: B9057_07230.
Peptide => L-Proline. Peptide + H2O <=> L-Proline + Peptide (R00135, EC 3.4.11.5). Catalysed by proline iminopeptidase: B9057_13655.
Carboxynorspermidine => Norspermidine. Carboxynorspermidine <=> Norspermidine + CO2 (R09082, EC 4.1.1.96). Catalysed by carboxynorspermidine decarboxylase: B9057_03205.

[Modules complete in this genome]
Polyamine biosynthesis, arginine => ornithine => putrescine (M00134)
Proline biosynthesis, glutamate => proline (M00015)
Proline degradation, proline => glutamate (M00970)
